MapMan bin: Vesicle trafficking > endocytic trafficking > ESCRT-mediated sorting > ESCRT-III complex > associated component VPS60
Species: Triticum turgidum
Database: MapMan bin assignment (PLAZA 5.0)
Identifier: 22.4.1.3.6
Parent bin: Vesicle trafficking > endocytic trafficking > ESCRT-mediated sorting > ESCRT-III complex

Genes assigned to this bin (5):
TRITD1Av1G001850 TRITD3Bv1G027400 TRITD1Av1G001600 TRITD3Av1G023320 TRITD1Bv1G001690
